A KEGG organism pathway
Organism: Bradyrhizobium guangdongense (Prokaryotes > Bacteria > Alphaproteobacteria > Bradyrhizobium)
The steps and any description are KEGG's general ones. This genome's genes are matched to them by orthology.

Interactions and regulation (reference wiring, genes placed by orthology)
Key: -> activation, -| inhibition, => induced expression, =| repressed expression, --- binding, -+- dissociation, ..> indirect effect, -/- lost interaction, ... state change.
X265_33080 [MMAB] -> Cob(II)alamin (binding/association)
Cobamide coenzyme -> X265_25730 [MUT] group (X265_25730 [MUT], X265_25740 [MUT], X265_13485 [MUT], X265_13490 [MUT])
Cobamide coenzyme --- X265_25755 [MMAA]
X265_25755 [MMAA] --- X265_25730 [MUT] group

Genes
X265_33080: cob(I)yrinic acid a,c-diamide adenosyltransferase [K00798; EC 2.5.1.17]
X265_25755: methylmalonyl Co-A mutase-associated GTPase MeaB [K07588; EC 3.6.5.-]
X265_25730: methylmalonyl-CoA mutase [K01847; EC 5.4.99.2]
X265_25740: methylmalonyl-CoA mutase [K01847; EC 5.4.99.2]
X265_13485: methylmalonyl-CoA mutase [K01847; EC 5.4.99.2]
X265_13490: methylmalonyl-CoA mutase [K01847; EC 5.4.99.2]
X265_06505: methionine synthase [K00548; EC 2.1.1.13]

The pathway described above: Cobalamin transport and metabolism - Bradyrhizobium guangdongense
KEGG pathway bgq04980
Class: Organismal Systems > Digestive system
